Organism: Homo sapiens
Modification: phosphorylation
Evidence: text mining, prediction, high-throughput screens or automatic expansion of pathway diagrams; not curated as such by hand; the effect may be indirect

Proteins and sites reported downstream:
NOS1: Ser1417 [REACH; PMID 29249810]

Upstream protein: NDOR1
Protein name: NADPH-dependent diflavin oxidoreductase 1